# Starch and sucrose metabolism - Hymenobacter weizhouensis
KEGG pathway hyu00500
Organism: Hymenobacter weizhouensis (Prokaryotes > Bacteria > Bacteroidota > Hymenobacter)
Genes are placed on KEGG's reference pathway by orthology. The organism may not use every step.
Only part of this genome's gene assignments is listed here.
Class: Metabolism > Carbohydrate metabolism

## Glycogen degradation, glycogen => glucose-6P (module M00855, complete in this genome)
(1) Starch => D-Glucose 1-phosphate. Starch + Orthophosphate <=> Amylose + D-Glucose 1-phosphate (R02111, EC 2.4.1.1). Catalysed by glycogen phosphorylase: glgP (OIS53_14825); pullulanase: pulA (OIS53_15825).
(2) D-Glucose 1-phosphate <=> D-Glucose 6-phosphate (R08639, EC 5.4.2.2). Catalysed by phosphoglucomutase: OIS53_01920.

## Further reactions
D-Glucose 1-phosphate => ADP-glucose. ATP + D-Glucose 1-phosphate <=> Diphosphate + ADP-glucose (R00948, EC 2.7.7.27). Catalysed by glucose-1-phosphate adenylyltransferase: OIS53_09410.
alpha,alpha-Trehalose => D-Glucose. alpha,alpha-Trehalose + H2O <=> 2 D-Glucose (R00010, EC 3.2.1.28). Catalysed by alpha,alpha-trehalase: treF (OIS53_13555).
Cellobiose => D-Glucose. Cellobiose + H2O <=> 2 D-Glucose (R00306, EC 3.2.1.21). Catalysed by beta-glucosidase: bglX (OIS53_08990).
Cellulose => Cellodextrin. Cellulose + H2O <=> Cellulose + Cellodextrin (R11307, EC 3.2.1.4). Catalysed by endoglucanase: OIS53_08030.
Cellodextrin => Cellobiose + D-Glucose. Cellodextrin + (n-2) H2O <=> (n-2) D-Glucose + Cellobiose (R02887, EC 3.2.1.21). Catalysed by beta-glucosidase: bglX.
Cellodextrin <=> Cellobiose (R11308, EC 3.2.1.4). Catalysed by endoglucanase: OIS53_08030.
beta-D-Glucoside => D-Glucose. beta-D-Glucoside + H2O <=> D-Glucose + ROH (R03527, EC 3.2.1.21). Catalysed by beta-glucosidase: bglX.

## Modules complete in this genome
Glycogen degradation, glycogen => glucose-6P (M00855)
Glycogen biosynthesis, glucose-1P => glycogen/starch (M00854)
